(R)-pantothenate biosynthesis in Flaviramulus basaltis

Class: Cofactor biosynthesis. Proteins placed by automatic annotation (unreviewed entries).

Sub-pathway: (R)-pantoate from 3-methyl-2-oxobutanoate
Step 1 of 2: 3-methyl-2-oxobutanoate hydroxymethyltransferase (EC 2.1.2.11). Genes: panB (SAMN05428642_10432, A0A1K2IPN2)
  (6R)-5,10-methylene-5,6,7,8-tetrahydrofolate + 3-methyl-2-oxobutanoate + H2O = 2-dehydropantoate + (6S)-5,6,7,8-tetrahydrofolate [RHEA:11824]

Sub-pathway: beta-alanine from L-aspartate
Step 1 of 1: aspartate 1-decarboxylase (EC 4.1.1.11). Genes: panD (SAMN05428642_101576, A0A1K2IBL0)
  L-aspartate + H(+) = beta-alanine + CO2 [RHEA:19497]

Sub-pathway: (R)-pantothenate from (R)-pantoate and beta-alanine
Step 1 of 1: pantoate--beta-alanine ligase (AMP-forming) (EC 6.3.2.1). Genes: panC (SAMN05428642_101577, A0A1K2IC42)
  (R)-pantoate + beta-alanine + ATP = (R)-pantothenate + AMP + diphosphate + H(+) [RHEA:10912]
